Primary bile acid biosynthesis in Hydra magnipapillata
Subsystem of Path2Models BMID000000142018, a genome-scale metabolic model of Hydra magnipapillata. It holds 8 reactions and 4 genes.
The model assigns no subsystems; reactions are grouped by the KEGG pathway of their KEGG reaction, so a group may be only a fragment of its pathway. Arrows are two-way because the pipeline did not curate directions.

1. 3alpha,7alpha,12alpha,24-tetrahydroxy-5beta-cholestanoyl-CoA:NAD+ oxidoreductase (MNXR24929_i), EC 1.1.1.35
   H(+) + NADH(2-) + 3alpha,7alpha,12alpha-trihydroxy-24-oxo-5beta-cholestan-26-oyl-CoA(4-) <=> (24R,25R)-3alpha,7alpha,12alpha,24-tetrahydroxy-5beta-cholestan-26-oyl-CoA + NAD(+)  (intracellular)
   Genes: 100208540 or 100209647

2. (24R,25R)-3alpha,7alpha,12alpha,24-tetrahydroxy-5beta-cholestanoyl-CoA hydro-lyase (MNXR56194_i), EC 4.2.1.107
   H2O + (24E)-3alpha,7alpha,12alpha-trihydroxy-5beta-cholest-24-en-26-oyl-CoA <=> (24R,25R)-3alpha,7alpha,12alpha,24-tetrahydroxy-5beta-cholestan-26-oyl-CoA  (intracellular)
   Genes: 100208540 or 100209647

3. 3alpha,7alpha,24-trihydroxy-5beta-cholestanoyl-CoA:NAD+ oxidoreductase (MNXR5449_i), EC 1.1.1.35
   H(+) + NADH(2-) + 3α,7α-dihydroxy-24-oxo-5β-cholestanoyl CoA <=> (24R,25R)-3α,7α,24-trihydroxy-5β-cholestanoyl CoA + NAD(+)  (intracellular)
   Genes: 100208540 or 100209647

4. 3alpha,7alpha,24-trihydroxy-5beta-cholestanoyl-CoA hydro-lyase [3alpha,7alpha-dihydroxy-5beta-cholest-24-enoyl-CoA-forming] (MNXR5842_i), EC 4.2.1.107
   H2O + (24E)-3α,7α-dihydroxy-5β-cholest-24-enoyl-CoA <=> (24R,25R)-3α,7α,24-trihydroxy-5β-cholestanoyl CoA  (intracellular)
   Genes: 100208540 or 100209647

5. 3alpha,7alpha-dihydroxy-5beta-cholestanoyl-CoA 25-epimerase (MNXR18350_i), EC 5.1.99.4
   (25R)-3alpha,7alpha-dihydroxy-5beta-cholestan-26-oyl-CoA(4-) <=> (25S)-3α,7α-dihydroxy-5β-cholestanoyl-CoA  (intracellular)
   Genes: 100199275

6. 3alpha,7alpha,12alpha-trihydroxy-5beta-cholestan-26-oyl-CoA 25-epimerase (MNXR60899_i), EC 5.1.99.4
   (25R)-3alpha,7alpha,12alpha-trihydroxy-5beta-cholestan-26-oyl-CoA(4-) <=> (25S)-3α,7α,12α-trihydroxy-5β-cholestanoyl-CoA  (intracellular)
   Genes: 100199275

7. 3alpha,7alpha,12alpha-trihydroxy-5beta-cholanoyl-CoA:propanoyl-CoA C-acyltransferase (MNXR4790_i), EC 2.3.1.154, 2.3.1.16, 2.3.1.176
   CoA + 3alpha,7alpha,12alpha-trihydroxy-24-oxo-5beta-cholestan-26-oyl-CoA(4-) <=> choloyl-CoA + propionyl-CoA(4-)  (intracellular)
   Genes: 100208487

8. Propanoyl-CoA:acetyl-CoA C-acyltransferase (MNXR5419_i), EC 2.3.1.154, 2.3.1.176
   CoA + 3α,7α-dihydroxy-24-oxo-5β-cholestanoyl CoA <=> chenodeoxycholoyl-CoA + propionyl-CoA(4-)  (intracellular)
   Genes: 100208487